Oxidative Phosphorylation in Thalassospira alkalitolerans JCM 18968
Subsystem of EMBL GEMs Thalassospira alkalitolerans JCM 18968, a genome-scale metabolic model of Thalassospira alkalitolerans JCM 18968. It holds 19 reactions and 22 genes.
The model file names no subsystems; reactions are grouped by the subsystem or pathway that their identifiers have in BiGG, VMH, KEGG or MetaCyc, so a group may be only a fragment of its pathway.

1. Calcium transport via ABC system, EC 3.6.3.8
   ATP [cytosol] + H2O [cytosol] + Calcium [extracellular space] → ADP [cytosol] + Calcium [cytosol] + H+ [cytosol] + Phosphate [cytosol]
   Genes: WP_085619906.1

2. Cytochrome oxidase bd (ubiquinol-8: 2 protons) (periplasm)
   2 H+ [cytosol] + 0.5 O2 [cytosol] + Ubiquinol-8 [cytosol] → H2O [cytosol] + Ubiquinone-8 [cytosol] + 2 H+ [periplasm]
   Genes: WP_085620356.1 and WP_085620385.1

3. Cytochrome oxidase bo3 (ubiquinol-8: 2.5 protons)
   2.5 H+ [cytosol] + 0.5 O2 [cytosol] + Ubiquinol-8 [cytosol] → H2O [cytosol] + Ubiquinone-8 [cytosol] + 2.5 H+ [extracellular space]
   Genes: WP_085619352.1 and WP_085619354.1 and WP_085619356.1 and WP_085619358.1

4. Cytochrome oxidase bo3 (ubiquinol-8: 4 protons) (periplasm)
   4 H+ [cytosol] + 0.5 O2 [cytosol] + Ubiquinol-8 [cytosol] → H2O [cytosol] + Ubiquinone-8 [cytosol] + 4 H+ [periplasm]
   Genes: WP_085619352.1 and WP_085619354.1 and WP_085619356.1 and WP_085619358.1

5. Glycerol-3-phosphate dehydrogenase (ubiquinone-8)
   Glycerol 3-phosphate + Ubiquinone-8 → Dihydroxyacetone phosphate + Ubiquinol-8  (cytosol)
   Genes: WP_085619204.1

6. Glucose dehydrogenase (ubiquinone-8 as acceptor)
   Ubiquinone-8 [cytosol] + D-Glucose [extracellular space] + H2O [extracellular space] → Ubiquinol-8 [cytosol] + D-Gluconate [extracellular space] + H+ [extracellular space]
   Genes: WP_085621193.1

7. Glucose dehydrogenase (ubiquinone-8 as acceptor) (periplasm)
   Ubiquinone-8 [cytosol] + D-Glucose [periplasm] + H2O [periplasm] → Ubiquinol-8 [cytosol] + D-Gluconate [periplasm] + H+ [periplasm]
   Genes: WP_085621193.1

8. NADH dehydrogenase (menaquinone-8 & 0 protons)
   H+ + Menaquinone 8 + NADH → Menaquinol 8 + NAD+  (cytosol)
   Genes: WP_085618486.1 or WP_085620660.1

9. NADH dehydrogenase (ubiquinone-8 )
   H+ + NADH + Ubiquinone-8 → NAD+ + Ubiquinol-8  (cytosol)
   Genes: WP_085618486.1

10. NADPH Quinone Reductase (Ubiquinone-8)
   H+ + NADPH + Ubiquinone-8 → NADP+ + Ubiquinol-8  (cytosol)
   Genes: WP_085615091.1

11. NADPH Quinone Reductase (Menaquinone-8)
   H+ + Menaquinone 8 + NADPH → Menaquinol 8 + NADP+  (cytosol)
   Genes: WP_085620660.1

12. NAD transhydrogenase, EC 1.6.1.3
   NAD+ + NADPH → NADH + NADP+  (cytosol)
   Genes: WP_085620427.1 and WP_085620429.1

13. Nitrite Reductase (NADH), EC 1.7.1.4
   5 H+ + 3 NADH + Nitrite → 2 H2O + 3 NAD+ + Ammonium  (cytosol)
   Genes: WP_085620330.1 and WP_085620331.1

14. QRr
   H+ + NADPH + Ubiquinone → NADP+ + Ubiquinol  (cytosol)
   Genes: WP_085620448.1

15. NAD(P) transhydrogenase, EC 1.6.1.1
   NADH [cytosol] + NADP+ [cytosol] + 2 H+ [extracellular space] → 2 H+ [cytosol] + NAD+ [cytosol] + NADPH [cytosol]
   Genes: WP_085620427.1 and WP_085620429.1

16. NAD(P) transhydrogenase (periplasm), EC 1.6.1.1
   NADH [cytosol] + NADP+ [cytosol] + 2 H+ [periplasm] → 2 H+ [cytosol] + NAD+ [cytosol] + NADPH [cytosol]
   Genes: WP_085620427.1 and WP_085620429.1

17. Thioredoxin reductase (NADPH), EC 1.8.1.9
   H+ + NADPH + Oxidized thioredoxin → NADP+ + Reduced thioredoxin  (cytosol)
   Genes: WP_085614656.1 or WP_085614704.1 or WP_085620061.1 or WP_085620675.1 or (WP_085614656.1 and WP_085620061.1) or (WP_085614693.1 and WP_085620061.1)

18. Dimethyl sulfoxide reductase (Demethylmenaquinol 8)
   2-Demethylmenaquinol 8 [cytosol] + Dimethyl sulfoxide [extracellular space] → 2-Demethylmenaquinone 8 [cytosol] + Dimethyl sulfide [extracellular space] + H2O [extracellular space]

19. NADH dehydrogenase (demethylmenaquinone-8 & 0 protons)
   2-Demethylmenaquinone 8 + H+ + NADH → 2-Demethylmenaquinol 8 + NAD+  (cytosol)
   Genes: WP_085618486.1